N(7)-methylguanine-tRNA biosynthesis in Rhynchosporium secalis

Class: tRNA modification. Proteins placed by automatic annotation (unreviewed entries).

Member: tRNA (guanine(46)-N(7))-methyltransferase (EC 2.1.1.33). Genes: TRM8 (RSE6_03011, A0A1E1M1Q2)
  guanosine(46) in tRNA + S-adenosyl-L-methionine = N(7)-methylguanosine(46) in tRNA + S-adenosyl-L-homocysteine [RHEA:42708]
Other members. Genes: RSE6_08609 (A0A1E1MFU5)
